UDP-N-acetyl-D-galactosamine biosynthesis III in Roseitalea porphyridii
Subsystem of Roseitalea-porphyridii (paromita98/RECONSTRUCTION-OF-GENOME-SCALE-METABOLIC-MODEL), a genome-scale metabolic model of Roseitalea porphyridii. It holds 6 reactions and 1 gene.

reaction | equation | compartment | EC | gene rule | PMID
D-glucose-6-phosphate aldose-ketose-isomerase | D-glucose-6-phosphate <=> D-fructose-6-phosphate | cytosol | 5.3.1.9 | NZ_CP036532_1_778267_776726 | -
L-glutamine:D-fructose-6-phosphate isomerase (deaminating) | L-Glutamine + D-fructose-6-phosphate <=> L-Glutamate + D-Glucosamine phosphate | cytosol | 2.6.1.16, 5.3.1.19 | - | -
L-glutamine:D-fructose-6-phosphate isomerase (deaminating) | L-Glutamine + 6-O-phosphonato-beta-D-fructofuranose <=> L-Glutamate + D-Glucosamine phosphate | cytosol | 2.6.1.16, 5.3.1.19 | - | -
beta-D-Glucose 6-phosphate ketol-isomerase | beta-D-Glucose 6-phosphate <=> D-fructose-6-phosphate | cytosol | 5.3.1.9 | NZ_CP036532_1_778267_776726 | -
alpha-D-Glucose 6-phosphate ketol-isomerase | D-glucose-6-phosphate <=> beta-D-Glucose 6-phosphate | cytosol | 5.3.1.9 | NZ_CP036532_1_778267_776726 | -
alpha-D-Glucose 6-phosphate ketol-isomerase | 6-O-phosphonato-alpha-D-glucopyranose <=> 6-O-phosphonato-beta-D-fructofuranose | cytosol | 5.3.1.9 | NZ_CP036532_1_778267_776726 | -